RNA processing > RNA modification > pseudouridylation > tRNA pseudouridine synthase (Pus10)
Cucumis sativus L., MapMan bin assignment (PLAZA 5.0)

Identifier: 16.5.3.5
Parent bin: RNA processing > RNA modification > pseudouridylation

Genes assigned to this bin (1):
- CsaV3_4G037060
